RBM12B: predicted functional interactions
Reactome functional interaction network. Organism: Homo sapiens.

RBM12B has a predicted functional interaction (classifier score) with HNRNPH2 (0.92).